A KEGG organism pathway
Organism: Clostridium cellulosi (Prokaryotes > Bacteria > Clostridia > unclassified Oscillospiraceae)
Derived from the reference map by orthology, which does not show that the pathway is active here.

Reactions
  L-Glutamate => L-Glutamyl-tRNA(Glu). tRNA(Glu) + L-Glutamate + ATP <=> L-Glutamyl-tRNA(Glu) + Diphosphate + AMP (R05578, EC 6.1.1.17). Catalysed by glutamyl-tRNA synthetase: gltX (CCDG5_1721).
  Protoporphyrinogen IX => Protoporphyrin. Protoporphyrinogen IX + 3 Quinone <=> Protoporphyrin + 3 Hydroquinone (R09489, EC 1.3.5.3). Catalysed by menaquinone-dependent protoporphyrinogen oxidase: CCDG5_0543.
  Cob(II)yrinate a,c diamide => Adenosyl cobyrinate a,c diamide. 2 ATP + 2 Cob(II)yrinate a,c diamide + [Reduced NADPH---hemoprotein reductase] <=> 2 Triphosphate + 2 Adenosyl cobyrinate a,c diamide + [Oxidized NADPH---hemoprotein reductase] (R12184, EC 2.5.1.17). Catalysed by cob(I)alamin adenosyltransferase: CCDG5_0421.
  N1-(5-Phospho-alpha-D-ribosyl)-5,6-dimethylbenzimidazole => alpha-Ribazole. N1-(5-Phospho-alpha-D-ribosyl)-5,6-dimethylbenzimidazole + H2O <=> alpha-Ribazole + Orthophosphate (R04594, EC 3.1.3.73). Catalysed by alpha-ribazole phosphatase: CCDG5_0420.
  Cob(I)yrinate a,c diamide => Adenosyl cobyrinate a,c diamide. Cob(I)yrinate a,c diamide + ATP <=> Adenosyl cobyrinate a,c diamide + Triphosphate (R05220, EC 2.5.1.17). Catalysed by cob(I)alamin adenosyltransferase: CCDG5_0421.
  Cob(I)alamin => Cobamide coenzyme. ATP + Cob(I)alamin <=> Triphosphate + Cobamide coenzyme (R01492, EC 2.5.1.17). Catalysed by cob(I)alamin adenosyltransferase: CCDG5_0421.
  Cobinamide => Adenosyl cobinamide. ATP + Cobinamide <=> Triphosphate + Adenosyl cobinamide (R07268, EC 2.5.1.17). Catalysed by cob(I)alamin adenosyltransferase: CCDG5_0421.

The pathway described above: Porphyrin metabolism - Clostridium cellulosi
KEGG pathway ccel00860
Class: Metabolism > Metabolism of cofactors and vitamins
